Coenzyme metabolism > chlorophyll metabolism > chlorophyll catabolism > chlorophyll b reductase complex > component NOL
Chlamydomonas reinhardtii, MapMan bin assignment (PLAZA 5.0)

Identifier: 7.13.2.4.2
Parent bin: Coenzyme metabolism > chlorophyll metabolism > chlorophyll catabolism > chlorophyll b reductase complex

Genes assigned to this bin (1):
- CHLRE_14g608800v5 (uncharacterized protein)
